One subsystem of phaeogem Chrysoparadoxa australica, a genome-scale metabolic model of Chrysoparadoxa australica: 4 reactions and 13 genes.

reaction | equation | compartment | EC | gene rule | PMID
D-Glucarate hydro-lyase | D-glucarate => 5-dehydro-4-deoxy-D-glucarate + H2O | cytosol | - | C_australica_Contig_3965_2_1 | -
5-Dehydro-4-deoxy-D-glucarate tartronate-semialdehyde-lyase | 5-dehydro-4-deoxy-D-glucarate <=> pyruvate + tartronate semialdehyde | cytosol | - | C_australica_Contig_6258_1_1 | -
(R)-Glycerate:NAD+ oxidoreductase | tartronate semialdehyde + NAD(P)H + H+ => D-glycerate + NAD(P)+ | cytosol | - | (C_australica_Contig_13295_1_1) or (C_australica_Contig_2506_1_1) or (C_australica_Contig_9435_1_1) | -
glycerate kinase | D-glycerate + ATP => H+ + 2-phospho-D-glycerate + ADP | cytosol | - | (C_australica_Contig_2287_1_1) or (C_australica_Contig_15435_1_1 and C_australica_Contig_3632_2_1) or (C_australica_Contig_9091_1_1 and C_australica_Contig_12536_1_1 and C_australica_Contig_14438_1_1 and C_australica_Contig_4890_1_1) or (C_australica_Contig_9490_1_1) | -

Genes: C_australica_Contig_2287_1_1, C_australica_Contig_15435_1_1, C_australica_Contig_3632_2_1, C_australica_Contig_9091_1_1, C_australica_Contig_12536_1_1, C_australica_Contig_14438_1_1, C_australica_Contig_4890_1_1, C_australica_Contig_9490_1_1, C_australica_Contig_3965_2_1, C_australica_Contig_6258_1_1, C_australica_Contig_13295_1_1, C_australica_Contig_2506_1_1, C_australica_Contig_9435_1_1

Subsystem: D-glucarate degradation I